Dimethylallyl diphosphate biosynthesis in Blautia hansenii DSM 20583

Class: Isoprenoid biosynthesis. Proteins placed by automatic annotation (unreviewed entries).

Sub-pathway: dimethylallyl diphosphate from (2E)-4-hydroxy-3-methylbutenyl diphosphate
Step 1 of 1: 4-hydroxy-3-methylbut-2-enyl diphosphate reductase (EC 1.17.7.4). Genes: ispH (BLAHAN_04882, C9L675)
  dimethylallyl diphosphate + 2 oxidized [2Fe-2S]-[ferredoxin] + H2O = (2E)-4-hydroxy-3-methylbut-2-enyl diphosphate + 2 reduced [2Fe-2S]-[ferredoxin] + 2 H(+) [RHEA:24825]
  isopentenyl diphosphate + 2 oxidized [2Fe-2S]-[ferredoxin] + H2O = (2E)-4-hydroxy-3-methylbut-2-enyl diphosphate + 2 reduced [2Fe-2S]-[ferredoxin] + 2 H(+) [RHEA:24488]
